One subsystem of AGORA2 Clostridium phoceensis DSM 100334, a genome-scale metabolic model of Clostridium phoceensis DSM 100334, version 2.01: 12 reactions and 15 genes.

- ATP + 5-Phospho-alpha-D-ribose 1-diphosphate → Diphosphate + 1-(5-Phosphoribosyl)-ATP in the cytosol. ATP phosphoribosyltransferase (EC 2.4.2.17), encoded by BN1969_RS13270 or BN1969_RS13275.
- H2O + 1-(5-Phosphoribosyl)-ATP → H+ + Diphosphate + 1-(5-Phosphoribosyl)-AMP in the cytosol. phosphoribosyl-ATP pyrophosphatase (EC 3.6.1.31), encoded by BN1969_RS13320.
- H2O + 1-(5-Phosphoribosyl)-AMP → 1-(5-Phosphoribosyl)-5-[(5-phosphoribosylamino)methylideneamino]imidazole-4-carboxamide in the cytosol. phosphoribosyl-AMP cyclohydrolase (EC 3.5.4.19), encoded by BN1969_RS13315 or BN1969_RS13320.
- L-Histidinol + NAD+ ⇌ H+ + L-Histidinal + NADH in the cytosol. L-histidinol:NAD+ oxidoreductase, encoded by BN1969_RS13280.
- H2O + L-Histidinal + NAD+ → 2 H+ + L-histidine + NADH in the cytosol. L-histidinal:NAD+ oxidoreductase, encoded by BN1969_RS13280.
- 2-Oxoglutarate + L-Histidinol phosphate ⇌ L-glutamate + 3-(Imidazol-4-yl)-2-oxopropyl phosphate in the cytosol. Histidinol-phosphate aminotransferase (EC 2.6.1.9), encoded by BN1969_RS08265 or BN1969_RS13610.
- L-glutamine + 5-[(5-phospho-1-deoxyribulos-1-ylamino)methylideneamino]-1-(5-phosphoribosyl)imidazole-4-carboxamide → 5-Amino-1-(5-Phospho-D-ribosyl)imidazole-4-carboxamide + D-erythro-1-(Imidazol-4-yl)glycerol 3-phosphate + L-glutamate + H+ in the cytosol. Imidazole-glycerol-3-phosphate synthase (EC 2.4.2.-), encoded by BN1969_RS13305 or BN1969_RS13295.
- D-erythro-1-(Imidazol-4-yl)glycerol 3-phosphate → H2O + 3-(Imidazol-4-yl)-2-oxopropyl phosphate in the cytosol. imidazoleglycerol-phosphate dehydratase (EC 4.2.1.19), encoded by BN1969_RS13290.
- H2O + imidazole-4-acetaldehyde + NAD+ → 2 H+ + imidazol-4-ylacetate + NADH in the cytosol. Imidazole Acetaldeyde Dehydrogenase (EC 1.2.1.3), encoded by BN1969_RS12545 or BN1969_RS00715.
- H2O + Indole-3-acetamide → indole-3-acetate + Ammonium in the cytosol. iad[c] amidohydrolase (EC 3.5.1.4), encoded by BN1969_RS03215.
- H2O + Urocanate → 4-Imidazolone-5-propanoate in the cytosol. Urocanase (EC 4.2.1.49), encoded by BN1969_RS11675.
- 4-Imidazolone-5-propanoate + H2O → N-Formimidoyl-L-glutamate + H+ in the cytosol. Imidazolonepropionase (EC 3.5.2.7), encoded by BN1969_RS11695.

Subsystem: Histidine metabolism